Protein biosynthesis > ribosome biogenesis > large ribosomal subunit (LSU) > LSU processome > pre-60S ribosomal subunit nuclear export > NOC export complexes > component NOC1/SWA2
Dioscorea dumetorum, MapMan bin assignment (PLAZA 5.0)

Identifier: 17.1.2.2.2.1.1
Parent bin: Protein biosynthesis > ribosome biogenesis > large ribosomal subunit (LSU) > LSU processome > pre-60S ribosomal subunit nuclear export > NOC export complexes

Genes assigned to this bin (1):
- DDU440G0049
